L-arginine degradation via ADI pathway in Paractinoplanes brasiliensis

Class: Amino-acid degradation. Proteins placed by automatic annotation (unreviewed entries).

Sub-pathway: carbamoyl phosphate from L-arginine
Step 1 of 2: arginine deiminase (EC 3.5.3.6). Genes: arcA (C8E87_3281, A0A4R6JSL7), arcA (C8E87_4184, A0A4R6JUQ0), arcA (C8E87_6902, A0A4V3C5W8)
  L-arginine + H2O = L-citrulline + NH4(+) [RHEA:19597]
